Coenzyme F420 biosynthesis in Amycolatopsis rifamycinica

Class: Cofactor biosynthesis. Proteins placed by automatic annotation (unreviewed entries).

Member: phosphoenolpyruvate guanylyltransferase (EC 2.7.7.105). Genes: fbiD (DV20_15845, A0A066U1N4)
  phosphoenolpyruvate + GTP + H(+) = enolpyruvoyl-2-diphospho-5'-guanosine + diphosphate [RHEA:30519]
